External stimuli response > light > red/far red light > substrate adaptor of regulatory SCF ubiquitin ligase (AFR)
Physcomitrium patens, MapMan bin assignment (MapMan store resource 542)

Identifier: 26.1.1.6
Parent bin: External stimuli response > light > red/far red light

Genes assigned to this bin (2):
- pp3c2_13250v3.1
- pp3c1_22300v3.1
